Organism: Oropetium thomaeum
Source: MapMan bin assignment (PLAZA 5.0)

Factor (1):
Ot_Chr4_g00689

Factor (1):
Ot_Chr1_g19155

MapMan bin: Protein biosynthesis > ribosome biogenesis > small ribosomal subunit (SSU) > SSU processome > pre-40S ribosomal subunit nuclear assembly > UtpC module
Identifier: 17.1.3.2.1.4
Parent bin: Protein biosynthesis > ribosome biogenesis > small ribosomal subunit (SSU) > SSU processome > pre-40S ribosomal subunit nuclear assembly
Child terms with annotated genes: Protein biosynthesis > ribosome biogenesis > small ribosomal subunit (SSU) > SSU processome > pre-40S ribosomal subunit nuclear assembly > UtpC module > assembly factor (UTP22) (1); Protein biosynthesis > ribosome biogenesis > small ribosomal subunit (SSU) > SSU processome > pre-40S ribosomal subunit nuclear assembly > UtpC module > assembly factor (RRP7) (1)
